Organism: Oceanobacillus piezotolerans. Proteins placed by automatic annotation (unreviewed entries).

Member: N-acetylmuramic acid 6-phosphate etherase (EC 4.2.1.126). Genes: murQ (D8M04_07230, A0A498DBN0)
  N-acetyl-D-muramate 6-phosphate + H2O = N-acetyl-D-glucosamine 6-phosphate + (R)-lactate [RHEA:26410]

Pathway: N-acetylmuramate degradation (amino-sugar metabolism) in Oceanobacillus piezotolerans.
